Valine, leucine and isoleucine degradation - Histoplasma mississippiense
KEGG pathway aje00280
Organism: Histoplasma mississippiense (Eukaryotes > Fungi > Ascomycetes > Eurotiomycetes)
The steps and any description are KEGG's general ones. This genome's genes are matched to them by orthology.
Class: Metabolism > Amino acid metabolism

Leucine degradation, leucine => acetoacetate + acetyl-CoA (module M00036, complete in this genome):
1. L-Leucine <=> 4-Methyl-2-oxopentanoate. L-Leucine + 2-Oxoglutarate <=> 4-Methyl-2-oxopentanoate + L-Glutamate (R01090, EC 2.6.1.42). Catalysed by branched-chain amino acid aminotransferase: HCAG_03302, HCAG_08945.
2. 4-Methyl-2-oxopentanoate + Enzyme N6-(lipoyl)lysine => [Dihydrolipoyllysine-residue (2-methylpropanoyl)transferase] S-(3-methylbutanoyl)dihydrolipoyllysine. 4-Methyl-2-oxopentanoate + Thiamin diphosphate <=> 3-Methyl-1-hydroxybutyl-ThPP + CO2 (R07601, EC 1.2.4.4). Catalysed by 2-oxoisovalerate dehydrogenase E1 component subunit alpha: HCAG_05761; 2-oxoisovalerate dehydrogenase E1 component subunit beta: HCAG_03336. Then: 3-Methyl-1-hydroxybutyl-ThPP + Enzyme N6-(lipoyl)lysine <=> [Dihydrolipoyllysine-residue (2-methylpropanoyl)transferase] S-(3-methylbutanoyl)dihydrolipoyllysine + Thiamin diphosphate (R07602, EC 1.2.4.4). Catalysed by 2-oxoisovalerate dehydrogenase E1 component subunit alpha: HCAG_05761; 2-oxoisovalerate dehydrogenase E1 component subunit beta: HCAG_03336.
3. [Dihydrolipoyllysine-residue (2-methylpropanoyl)transferase] S-(3-methylbutanoyl)dihydrolipoyllysine => 3-Methylbutanoyl-CoA + Enzyme N6-(dihydrolipoyl)lysine. 3-Methylbutanoyl-CoA + Enzyme N6-(dihydrolipoyl)lysine <=> CoA + [Dihydrolipoyllysine-residue (2-methylpropanoyl)transferase] S-(3-methylbutanoyl)dihydrolipoyllysine (R04097, EC 2.3.1.168). Catalysed by 2-oxoisovalerate dehydrogenase E2 component (dihydrolipoyl transacylase): HCAG_01491.
4. Enzyme N6-(dihydrolipoyl)lysine => Enzyme N6-(lipoyl)lysine. Enzyme N6-(dihydrolipoyl)lysine + NAD+ <=> Enzyme N6-(lipoyl)lysine + NADH + H+ (R07618, EC 1.8.1.4). Catalysed by dihydrolipoyl dehydrogenase: HCAG_08825.
5. From the product of step 3: 3-Methylbutanoyl-CoA => 3-Methylcrotonyl-CoA. 3-Methylbutanoyl-CoA + FAD <=> 3-Methylcrotonyl-CoA + FADH2 (R04095, EC 1.3.8.4, 1.3.8.7). Catalysed by acyl-CoA dehydrogenase: HCAG_08510, HCAG_08647; isovaleryl-CoA dehydrogenase: HCAG_00677.
6. 3-Methylcrotonyl-CoA => 3-Methylglutaconyl-CoA. ATP + 3-Methylcrotonyl-CoA + HCO3- <=> ADP + Orthophosphate + 3-Methylglutaconyl-CoA (R04138, EC 6.4.1.4). Catalysed by 3-methylcrotonyl-CoA carboxylase alpha subunit: HCAG_00678; 3-methylcrotonyl-CoA carboxylase beta subunit: HCAG_00676.
7. 3-Methylglutaconyl-CoA <=> (S)-3-Hydroxy-3-methylglutaryl-CoA. (S)-3-Hydroxy-3-methylglutaryl-CoA <=> 3-Methylglutaconyl-CoA + H2O (R02085, EC 4.2.1.18). Catalysed by methylglutaconyl-CoA hydratase: HCAG_00029.
8. (S)-3-Hydroxy-3-methylglutaryl-CoA => Acetoacetate. (S)-3-Hydroxy-3-methylglutaryl-CoA <=> Acetyl-CoA + Acetoacetate (R01360, EC 4.1.3.4). Catalysed by hydroxymethylglutaryl-CoA lyase: HCAG_03803, HCAG_05738.

Further reactions:
- 3-Methyl-2-oxobutanoic acid + Thiamin diphosphate => 2-Methyl-1-hydroxypropyl-ThPP. 3-Methyl-2-oxobutanoic acid + Thiamin diphosphate <=> 2-Methyl-1-hydroxypropyl-ThPP + CO2 (R07599, EC 1.2.4.4). Catalysed by 2-oxoisovalerate dehydrogenase E1 component subunit alpha: HCAG_05761; 2-oxoisovalerate dehydrogenase E1 component subunit beta: HCAG_03336.
- 2-Methyl-1-hydroxypropyl-ThPP + Enzyme N6-(lipoyl)lysine <=> [Dihydrolipoyllysine-residue (2-methylpropanoyl)transferase] S-(2-methylpropanoyl)dihydrolipoyllysine + Thiamin diphosphate (R07600, EC 1.2.4.4). Catalysed by 2-oxoisovalerate dehydrogenase E1 component subunit alpha: HCAG_05761; 2-oxoisovalerate dehydrogenase E1 component subunit beta: HCAG_03336.
- (S)-3-Methyl-2-oxopentanoic acid + Thiamin diphosphate => 2-Methyl-1-hydroxybutyl-ThPP. (S)-3-Methyl-2-oxopentanoic acid + Thiamin diphosphate <=> 2-Methyl-1-hydroxybutyl-ThPP + CO2 (R07603, EC 1.2.4.4). Catalysed by 2-oxoisovalerate dehydrogenase E1 component subunit alpha: HCAG_05761; 2-oxoisovalerate dehydrogenase E1 component subunit beta: HCAG_03336.
- Enzyme N6-(lipoyl)lysine + 2-Methyl-1-hydroxybutyl-ThPP => [Dihydrolipoyllysine-residue (2-methylpropanoyl)transferase] S-(2-methylbutanoyl)dihydrolipoyllysine + Thiamin diphosphate. 2-Methyl-1-hydroxybutyl-ThPP + Enzyme N6-(lipoyl)lysine <=> [Dihydrolipoyllysine-residue (2-methylpropanoyl)transferase] S-(2-methylbutanoyl)dihydrolipoyllysine + Thiamin diphosphate (R07604, EC 1.2.4.4). Catalysed by 2-oxoisovalerate dehydrogenase E1 component subunit alpha: HCAG_05761; 2-oxoisovalerate dehydrogenase E1 component subunit beta: HCAG_03336.
- [Dihydrolipoyllysine-residue (2-methylpropanoyl)transferase] S-(2-methylbutanoyl)dihydrolipoyllysine => (S)-2-Methylbutanoyl-CoA + Enzyme N6-(dihydrolipoyl)lysine. (S)-2-Methylbutanoyl-CoA + Enzyme N6-(dihydrolipoyl)lysine <=> CoA + [Dihydrolipoyllysine-residue (2-methylpropanoyl)transferase] S-(2-methylbutanoyl)dihydrolipoyllysine (R03174, EC 2.3.1.168). Catalysed by 2-oxoisovalerate dehydrogenase E2 component (dihydrolipoyl transacylase): HCAG_01491.
- (S)-2-Methylbutanoyl-CoA => 2-Methylbut-2-enoyl-CoA. (S)-2-Methylbutanoyl-CoA + Acceptor <=> 2-Methylbut-2-enoyl-CoA + Reduced acceptor (R03172, EC 1.3.8.7). Catalysed by acyl-CoA dehydrogenase: HCAG_08510, HCAG_08647.
- 2-Methylbut-2-enoyl-CoA => (2S,3S)-3-Hydroxy-2-methylbutanoyl-CoA. (2S,3S)-3-Hydroxy-2-methylbutanoyl-CoA <=> 2-Methylbut-2-enoyl-CoA + H2O (R04204, EC 4.2.1.17). Catalysed by enoyl-CoA hydratase: HCAG_08058.
- 2-Methylacetoacetyl-CoA => Propanoyl-CoA + Acetyl-CoA. Propanoyl-CoA + Acetyl-CoA <=> CoA + 2-Methylacetoacetyl-CoA (R00927, EC 2.3.1.16). Catalysed by acetyl-CoA acyltransferase 1: HCAG_00780, HCAG_01596, HCAG_07123, HCAG_08114.
- Acetyl-CoA <=> Acetoacetyl-CoA. 2 Acetyl-CoA <=> CoA + Acetoacetyl-CoA (R00238, EC 2.3.1.16, 2.3.1.9). Catalysed by acetyl-CoA C-acetyltransferase: HCAG_08621; acetyl-CoA acyltransferase 1: HCAG_00780, HCAG_01596, HCAG_07123, HCAG_08114.
- Acetyl-CoA + Acetoacetyl-CoA => (S)-3-Hydroxy-3-methylglutaryl-CoA. (S)-3-Hydroxy-3-methylglutaryl-CoA + CoA <=> Acetyl-CoA + H2O + Acetoacetyl-CoA (R01978, EC 2.3.3.10). Catalysed by hydroxymethylglutaryl-CoA synthase: HCAG_08805.
- [Dihydrolipoyllysine-residue (2-methylpropanoyl)transferase] S-(2-methylpropanoyl)dihydrolipoyllysine => 2-Methylpropanoyl-CoA + Enzyme N6-(dihydrolipoyl)lysine. 2-Methylpropanoyl-CoA + Enzyme N6-(dihydrolipoyl)lysine <=> CoA + [Dihydrolipoyllysine-residue (2-methylpropanoyl)transferase] S-(2-methylpropanoyl)dihydrolipoyllysine (R02662, EC 2.3.1.168). Catalysed by 2-oxoisovalerate dehydrogenase E2 component (dihydrolipoyl transacylase): HCAG_01491.
- 2-Methylpropanoyl-CoA => 2-Methylprop-2-enoyl-CoA. 2-Methylpropanoyl-CoA + Acceptor <=> 2-Methylprop-2-enoyl-CoA + Reduced acceptor (R02661, EC 1.3.8.7). Catalysed by acyl-CoA dehydrogenase: HCAG_08510, HCAG_08647.
- 2-Methylprop-2-enoyl-CoA => (S)-3-Hydroxyisobutyryl-CoA. 2-Methylprop-2-enoyl-CoA + H2O <=> (S)-3-Hydroxyisobutyryl-CoA (R04224, EC 4.2.1.17). Catalysed by enoyl-CoA hydratase: HCAG_08058.
- (S)-3-Hydroxyisobutyryl-CoA => (S)-3-Hydroxyisobutyrate. (S)-3-Hydroxyisobutyryl-CoA + H2O <=> CoA + (S)-3-Hydroxyisobutyrate (R05064, EC 3.1.2.4). Catalysed by 3-hydroxyisobutyryl-CoA hydrolase: HCAG_02524.
- (S)-3-Hydroxyisobutyrate <=> (S)-Methylmalonate semialdehyde. (S)-3-Hydroxyisobutyrate + NAD+ <=> (S)-Methylmalonate semialdehyde + NADH + H+ (R05066, EC 1.1.1.31). Catalysed by 3-hydroxyisobutyrate dehydrogenase: HCAG_03256; 3-hydroxyisobutyrate/3-hydroxypropionate dehydrogenase: HCAG_01093.
- (S)-Methylmalonate semialdehyde => Methylmalonate. (S)-Methylmalonate semialdehyde + NAD+ + H2O <=> Methylmalonate + NADH + H+ (R03869, EC 1.2.1.3). Catalysed by aldehyde dehydrogenase (NAD+): HCAG_06205, HCAG_08367.
- 3-Methylcrotonyl-CoA <=> 3-Hydroxyisovaleryl-CoA. 3-Hydroxyisovaleryl-CoA <=> 3-Methylcrotonyl-CoA + H2O (R04137, EC 4.2.1.17). Catalysed by enoyl-CoA hydratase: HCAG_08058.
- Acetoacetate <=> Acetoacetyl-CoA. Succinyl-CoA + Acetoacetate <=> Succinate + Acetoacetyl-CoA (R00410, EC 2.8.3.5). Catalysed by 3-oxoacid CoA-transferase: HCAG_05311.
- Acetoacetate => Acetoacetyl-CoA. ATP + Acetoacetate + CoA <=> AMP + Diphosphate + Acetoacetyl-CoA (R01357, EC 6.2.1.16). Catalysed by acetoacetyl-CoA synthetase: HCAG_00472, HCAG_01294.
- L-Valine <=> 3-Methyl-2-oxobutanoic acid. L-Valine + 2-Oxoglutarate <=> 3-Methyl-2-oxobutanoic acid + L-Glutamate (R01214, EC 2.6.1.42). Catalysed by branched-chain amino acid aminotransferase: HCAG_03302, HCAG_08945.
- 2-Methyl-3-oxopropanoate => Propanoyl-CoA. 2-Methyl-3-oxopropanoate + CoA + NAD+ <=> Propanoyl-CoA + CO2 + NADH + H+ (R00922, EC 1.2.1.27). Catalysed by malonate-semialdehyde dehydrogenase (acetylating) / methylmalonate-semialdehyde dehydrogenase: HCAG_06059.
- L-Isoleucine <=> (S)-3-Methyl-2-oxopentanoic acid. L-Isoleucine + 2-Oxoglutarate <=> (S)-3-Methyl-2-oxopentanoic acid + L-Glutamate (R02199, EC 2.6.1.42). Catalysed by branched-chain amino acid aminotransferase: HCAG_03302, HCAG_08945.
- L-3-Aminoisobutanoate <=> (S)-Methylmalonate semialdehyde. L-3-Aminoisobutanoate + 2-Oxoglutarate <=> (S)-Methylmalonate semialdehyde + L-Glutamate (R04188, EC 2.6.1.22). Catalysed by 4-aminobutyrate aminotransferase / (S)-3-amino-2-methylpropionate transaminase: HCAG_08375.

Compounds on the reference map, across all species:
Acetyl-CoA; Thiamin diphosphate; Succinyl-CoA; Propanoyl-CoA; L-Leucine; 3-Methyl-2-oxobutanoic acid; Acetoacetate; L-Valine; 4-Methyl-2-oxopentanoate; Acetoacetyl-CoA; 2-Methyl-3-oxopropanoate; (S)-3-Hydroxy-3-methylglutaryl-CoA; L-Isoleucine; 2-Methylpropanoyl-CoA; (S)-3-Methyl-2-oxopentanoic acid; (S)-Methylmalonyl-CoA; (R)-3-Amino-2-methylpropanoate; (R)-Methylmalonyl-CoA; Methylmalonate; 3-Methylbutanoyl-CoA; 3-Methylcrotonyl-CoA; 3-Methylglutaconyl-CoA; L-3-Aminoisobutanoate; 2-Methylacetoacetyl-CoA; 2-Methylbut-2-enoyl-CoA; 2-Methylprop-2-enoyl-CoA; (2S,3S)-3-Hydroxy-2-methylbutanoyl-CoA; Branched chain fatty acid; 3-Hydroxyisovaleryl-CoA; (S)-3-Hydroxyisobutyryl-CoA; (S)-3-Hydroxyisobutyrate; (S)-Methylmalonate semialdehyde; Enzyme N6-(lipoyl)lysine; Enzyme N6-(dihydrolipoyl)lysine; 3-Methyl-1-hydroxybutyl-ThPP; [Dihydrolipoyllysine-residue (2-methylpropanoyl)transferase] S-(3-methylbutanoyl)dihydrolipoyllysine; 2-Methyl-1-hydroxypropyl-ThPP; [Dihydrolipoyllysine-residue (2-methylpropanoyl)transferase] S-(2-methylpropanoyl)dihydrolipoyllysine; 2-Methyl-1-hydroxybutyl-ThPP; [Dihydrolipoyllysine-residue (2-methylpropanoyl)transferase] S-(2-methylbutanoyl)dihydrolipoyllysine; (S)-2-Methylbutanoyl-CoA; 3-Hydroxyisovalerate

Modules complete in this genome:
- Leucine degradation, leucine => acetoacetate + acetyl-CoA (M00036)

Related pathways:
- Citrate cycle (TCA cycle); Pyrimidine metabolism; Valine, leucine and isoleucine biosynthesis; Propanoate metabolism; Terpenoid backbone biosynthesis
